Galactose metabolism in Lysobacter dokdonensis DS-58

Class: Carbohydrate metabolism. Proteins placed by automatic annotation (unreviewed entries).

Member: UDP-glucose 4-epimerase (EC 5.1.3.2). Genes: LF41_262 (A0A0A2X0J5)
  UDP-alpha-D-glucose = UDP-alpha-D-galactose [RHEA:22168]
